# External stimuli response > pathogen > pattern-triggered immunity (PTI) network > fungal elicitor response > CERK1-LYK5 chitin receptor complex > component LYK5

Organism: Petunia axillaris
Source: MapMan bin assignment (PLAZA 5.0)

Genes assigned to this bin (1):
- Peaxi162Scf00420g00445

Identifier: 26.9.1.2.1.1
Parent bin: External stimuli response > pathogen > pattern-triggered immunity (PTI) network > fungal elicitor response > CERK1-LYK5 chitin receptor complex
